Organism: Allochromatium palmeri. Proteins placed by automatic annotation (unreviewed entries).

Member: UDP-glucose 4-epimerase (EC 5.1.3.2). Genes: galE (GJ668_06885, A0A6N8E973), galE (GJ668_08450, A0A6N8EF14)
  UDP-alpha-D-glucose = UDP-alpha-D-galactose [RHEA:22168]

Pathway: galactose metabolism (carbohydrate metabolism) in Allochromatium palmeri.
